# Arabinogalactan biosynthesis - Mycobacterium - Streptomyces rimosus
KEGG pathway srim00572
Organism: Streptomyces rimosus (Prokaryotes > Bacteria > Actinomycetota > Streptomyces)
Genes are placed on KEGG's reference pathway by orthology. The organism may not use every step.
Class: Metabolism > Glycan biosynthesis and metabolism

Just like lipoarabinomannan (map00571), arabinogalactan (AG) is a major heteropolysaccharide found on the mycobacterium cell wall. AG consists of a linear galactan chain of galactofuranosyl (Galf) residues covalently connected to peptidoglycan (PG), with branches of three similar arabinan chains comprising arabinofuranosyl (Araf) residues. The non-reducing ends of arabinans are often covalently attached to the long fatty acids of mycolic acids. Thus, the covalently linked network of PG and mycolylated AG, termed the mycolyl-arabinogalactan-peptidoglycan (mAGP) complex, forms an exceptionally robust cell wall and provides a permeability barrier to antibiotics.

Reactions:
* Decaprenol phosphate + UDP-N-acetyl-D-glucosamine => GlcNAc-pyrophosphoryldecaprenol. UDP-N-acetyl-D-glucosamine + Decaprenol phosphate <=> UMP + GlcNAc-pyrophosphoryldecaprenol (R12075, EC 2.7.8.35). Catalysed by UDP-GlcNAc:undecaprenyl-phosphate/decaprenyl-phosphate GlcNAc-1-phosphate transferase: CP984_12520.

Other genes on the map:
* CP984_22405: arabinofuranan 3-O-arabinosyltransferase [K16647; EC 2.4.2.47]
* CP984_27965: arabinofuranan 3-O-arabinosyltransferase [K16648; EC 2.4.2.-]

Compounds on the reference map, across all species:
Arabinogalactan; Decaprenol phosphate; dTDP-L-rhamnose; Crosslinked peptidoglycan; AGP; Mycobacterial trehalose monomycolate; Trehalose monomycolate; mAGP; UDP-N-acetyl-D-glucosamine; GlcNAc-pyrophosphoryldecaprenol; Rhamnosyl-N-acetyl-glucosaminyl-decaprenyl diphosphate; Glycolipid 3; Glycolipid 4; Glycolipid 5; C50-P-P-GlcNAc-Rha-linked galactan polymer; (Araf)1 (Galf)12 (GlcNAc)1 (LRha)1 (PP-C50)1; UDP-alpha-D-galactofuranose

Related pathways:
* Mycolic acid biosynthesis; Amino sugar and nucleotide sugar metabolism; Polyketide sugar unit biosynthesis; Peptidoglycan biosynthesis
